Organism: Phytoactinopolyspora mesophila. Proteins placed by automatic annotation (unreviewed entries).

Sub-pathway: malonyl-CoA from acetyl-CoA
Step 1 of 1: acetyl-CoA carboxytransferase (EC 2.1.3.15). Genes: accA (F7O44_07410, A0A7K3M1H2)
  N(6)-carboxybiotinyl-L-lysyl-[protein] + acetyl-CoA = N(6)-biotinyl-L-lysyl-[protein] + malonyl-CoA [RHEA:54728]

Pathway: malonyl-CoA biosynthesis (lipid metabolism) in Phytoactinopolyspora mesophila.
